Ascorbate and aldarate metabolism - Candidatus Sulfidibacterium hydrothermale
KEGG pathway shyr00053
Organism: Candidatus Sulfidibacterium hydrothermale (Prokaryotes > Bacteria > Bacteroidota > Sulfidibacterium)
Genes are placed on KEGG's reference pathway by orthology. The organism may not use every step.
Class: Metabolism > Carbohydrate metabolism

[UDP-GlcA/GalA biosynthesis, UDP-Glc => UDP-GlcA => UDP-GalA (module M00999, complete in this genome)]
1. UDP-glucose => UDP-glucuronate. UDP-glucose + H2O + 2 NAD+ <=> UDP-glucuronate + 2 NADH + 2 H+ (R00286, EC 1.1.1.22). Catalysed by UDPglucose 6-dehydrogenase: LA303_06815.
2. UDP-glucuronate <=> UDP-D-galacturonate (R01385, EC 5.1.3.6). Catalysed by UDP-glucuronate 4-epimerase: LA303_07190.

[Further reactions]
* D-Glucuronolactone <=> D-Glucarate. D-Glucuronolactone + NAD+ + 2 H2O <=> D-Glucarate + NADH + H+ (R02957, EC 1.2.1.3). Catalysed by aldehyde dehydrogenase (NAD+): LA303_10440.
* 2,5-Dioxopentanoate <=> 2-Oxoglutarate. 2,5-Dioxopentanoate + NADP+ + H2O <=> 2-Oxoglutarate + NADPH + H+ (R00264, EC 1.2.1.3). Catalysed by aldehyde dehydrogenase (NAD+): LA303_10440.

[Modules complete in this genome]
* UDP-GlcA/GalA biosynthesis, UDP-Glc => UDP-GlcA => UDP-GalA (M00999)
